A KEGG organism pathway
Organism: Clarias gariepinus (North African catfish) (Eukaryotes > Animals > Fishes > Siluriformes)
The steps and any description are KEGG's general ones. This genome's genes are matched to them by orthology.

[Reactions]
* Malonyl-[acp] methyl ester => 3-Ketoglutaryl-[acp] methyl ester. Malonyl-[acp] methyl ester + Malonyl-[acyl-carrier protein] <=> 3-Ketoglutaryl-[acp] methyl ester + CO2 + Acyl-carrier protein (R10115, EC 2.3.1.179). Catalysed by 3-oxoacyl-[acyl-carrier-protein] synthase II: oxsm (128518437).
* Glutaryl-[acp] methyl ester => 3-Ketopimeloyl-[acp] methyl ester. Glutaryl-[acp] methyl ester + Malonyl-[acyl-carrier protein] <=> 3-Ketopimeloyl-[acp] methyl ester + CO2 + Acyl-carrier protein (R10119, EC 2.3.1.179). Catalysed by 3-oxoacyl-[acyl-carrier-protein] synthase II: oxsm.
* Biotin => Biotinyl-5'-AMP. ATP + Biotin <=> Diphosphate + Biotinyl-5'-AMP (R01074, EC 6.3.4.10, 6.3.4.11, 6.3.4.15, 6.3.4.9). Catalysed by biotin---protein ligase: hlcs (128505711).
* Biotinyl-5'-AMP => Holo-[carboxylase]. Biotinyl-5'-AMP + Apo-[carboxylase] <=> AMP + Holo-[carboxylase] (R05145, EC 6.3.4.10, 6.3.4.11, 6.3.4.15, 6.3.4.9). Catalysed by biotin---protein ligase: hlcs.
* Biocytin => L-Lysine + Biotin. Biocytin + H2O <=> Biotin + L-Lysine (R01077, EC 3.5.1.12). Catalysed by biotinidase: btd (128518651).

Name of this pathway: Biotin metabolism - Clarias gariepinus (North African catfish)
KEGG pathway cgar00780
Class: Metabolism > Metabolism of cofactors and vitamins
